Galactose metabolism in Novosphingobium fuchskuhlense FNE08 7
Subsystem of EMBL GEMs Novosphingobium fuchskuhlense FNE08 7, a genome-scale metabolic model of Novosphingobium fuchskuhlense FNE08 7. It holds 3 reactions and 1 gene.
The model file names no subsystems; reactions are grouped by the subsystem or pathway that their identifiers have in BiGG, VMH, KEGG or MetaCyc, so a group may be only a fragment of its pathway.

reaction | equation | compartment | EC | gene rule | PMID
Raffinose galactohydrolase | H2O + Raffinose → D-Galactose + Sucrose | cytosol | 3.2.1.22 | WP_082697557.1 | -
Beta-glucuronidase (tryptophanyl) | H2O + Tryptophanyl-beta-D-glucuronide → D-Glucuronate + H+ + L-Tryptophan | cytosol | - | - | -
Glucuronosyltransferase (tryptophanyl) | L-Tryptophan + UDP-D-glucuronate ⇌ UDP + Tryptophanyl-beta-D-glucuronide | cytosol | - | - | -